L-leucine biosynthesis in Agrilactobacillus composti DSM 18527 = JCM 14202

Class: Amino-acid biosynthesis. Proteins placed by automatic annotation (unreviewed entries).

Sub-pathway: L-leucine from 3-methyl-2-oxobutanoate
Step 2 of 4: 3-isopropylmalate dehydratase (EC 4.2.1.33). Genes: leuD (FC83_GL003330, X0PF69), leuC (FC83_GL003329, A0A0R1XU13)
  (2R,3S)-3-isopropylmalate = (2S)-2-isopropylmalate [RHEA:32287]
Step 4 of 4: branched-chain-amino-acid transaminase (EC 2.6.1.42). Genes: FC83_GL000704 (X0QL22)
  L-leucine + 2-oxoglutarate = 4-methyl-2-oxopentanoate + L-glutamate [RHEA:18321]
  L-valine + 2-oxoglutarate = 3-methyl-2-oxobutanoate + L-glutamate [RHEA:24813]
  L-isoleucine + 2-oxoglutarate = (S)-3-methyl-2-oxopentanoate + L-glutamate [RHEA:24801]
